Organism: Zea mays
Source: MapMan bin assignment (PLAZA 5.0)

Component RRP40 (3):
LOC100282437, LOC103651400, Zm00001eb359590

Component RRP41 (1):
LOC100192964

Component RRP42 (2):
- LOC103626486 (exosome complex component RRP42-like)
- LOC100856959 (exosome complex exonuclease RRP42)

Component RRP43 (2):
- LOC100282327 (exosome complex exonuclease RRP43)
- LOC100193137 (exosome complex exonuclease RRP43)

Component RRP45 (7):
- Zm00001eb179450
- Zm00001eb070930
- LOC103638336 (exosome complex component RRP45A)
- LOC100384304 (uncharacterized LOC100384304)
- Zm00001eb277640
- Zm00001eb055780
- Zm00001eb145610

Component RRP46 (1):
- LOC100280057 (exosome complex exonuclease RRP46)

Component RRP4 (1):
LOC100216860

Component CSL4 (1):
- LOC100281965 (uncharacterized LOC100281965)

Component MTR3/RRP41L (1):
- LOC100382718 (Exosome complex component RRP41-like)

MapMan bin: RNA processing > RNA surveillance > exosome complex > EXO9 core complex
Identifier: 16.4.1.1
Parent bin: RNA processing > RNA surveillance > exosome complex
Child terms with annotated genes: RNA processing > RNA surveillance > exosome complex > EXO9 core complex > component RRP40 (3); RNA processing > RNA surveillance > exosome complex > EXO9 core complex > component RRP41 (1); RNA processing > RNA surveillance > exosome complex > EXO9 core complex > component RRP42 (2); RNA processing > RNA surveillance > exosome complex > EXO9 core complex > component RRP43 (2); RNA processing > RNA surveillance > exosome complex > EXO9 core complex > component RRP45 (7); RNA processing > RNA surveillance > exosome complex > EXO9 core complex > component RRP46 (1); RNA processing > RNA surveillance > exosome complex > EXO9 core complex > component RRP4 (1); RNA processing > RNA surveillance > exosome complex > EXO9 core complex > component CSL4 (1); RNA processing > RNA surveillance > exosome complex > EXO9 core complex > component MTR3/RRP41L (1)
